Glycine cleavage in Ruficoccus ZRK36

Genome GCF_019603315.1 (Verrucomicrobiota); 5 of 5 orthologous groups present.

- GcvP1, Glycine cleavage system protein P (pyridoxal-binding), N-terminal domain (COG0403; EC 1.4.4.2): K0V07_RS00825 (WP_220622636.1, 989 aa)
- GcvP2, Glycine cleavage system protein P (pyridoxal-binding), C-terminal domain (COG1003; EC 1.4.4.2): K0V07_RS00825 (WP_220622636.1, 989 aa)
- GcvT, Glycine cleavage system protein T (aminomethyltransferase) (COG0404; EC 2.1.2.10): K0V07_RS00830 (WP_220622637.1, 359 aa)
- GcvH, Glycine cleavage system protein H (lipoate-binding) (COG0509): K0V07_RS03300 (WP_220623112.1, 126 aa)
- Lpd, Dihydrolipoyl dehydrogenase (COG1249; EC 1.8.1.4): K0V07_RS01280 (WP_220622724.1, 458 aa), K0V07_RS09405 (WP_220621134.1, 465 aa), K0V07_RS14500 (WP_220622105.1, 490 aa), K0V07_RS14990 (WP_220622200.1, 468 aa), K0V07_RS15360 (WP_220622271.1, 471 aa)
